Mureine biosynthesis in Barnesiella viscericola DSM 18177 C46

Genome GCF_000512915.1 (Bacteroidota); 11 of 11 orthologous groups present.

- MurA, UDP-N-acetylglucosamine enolpyruvyl transferase (COG0766; EC 2.5.1.7): BARVI_RS00240 (WP_025277282.1, 434 aa)
  phosphoenolpyruvate + UDP-N-acetyl-alpha-D-glucosamine = UDP-N-acetyl-3-O-(1-carboxyvinyl)-alpha-D-glucosamine + phosphate
- MurB, UDP-N-acetylmuramate dehydrogenase (COG0812; 1.3.1.98): BARVI_RS01425 (WP_025277510.1, 338 aa)
  UDP-N-acetyl-alpha-D-muramate + NADP(+) = UDP-N-acetyl-3-O-(1-carboxyvinyl)-alpha-D-glucosamine + NADPH + H(+)
- MurC, UDP-N-acetylmuramate-alanine ligase (COG0773; EC 6.3.2.8): BARVI_RS06495 (WP_025278455.1, 456 aa)
  UDP-N-acetyl-alpha-D-muramate + L-alanine + ATP = UDP-N-acetyl-alpha-D-muramoyl-L-alanine + ADP + phosphate + H(+)
- MurD, UDP-N-acetylmuramoylalanine-D-glutamate ligase (COG0771; EC 6.3.2.9): BARVI_RS06510 (WP_025278458.1, 447 aa)
  UDP-N-acetyl-alpha-D-muramoyl-L-alanine + D-glutamate + ATP = UDP-N-acetyl-alpha-D-muramoyl-L-alanyl-D-glutamate + ADP + phosphate + H(+)
- MurE, UDP-N-acetylmuramyl tripeptide synthase (COG0769; EC 6.3.2.13): BARVI_RS06520 (WP_025278460.1, 487 aa)
  UDP-N-acetyl-alpha-D-muramoyl-L-alanyl-D-glutamate + meso-2,6-diaminopimelate + ATP = UDP-N-acetyl-alpha-D-muramoyl-L-alanyl-gamma-D-glutamyl-meso-2,6-diaminopimelate + ADP + phosphate + H(+)
- MurF, UDP-N-acetylmuramyl pentapeptide synthase (COG0770; EC 6.3.2.10): BARVI_RS05010 (WP_025278182.1, 520 aa), BARVI_RS05125 (WP_025278204.1, 822 aa)
  UDP-N-acetyl-alpha-D-muramoyl-L-alanyl-gamma-D-glutamyl-L-lysine + D-alanyl-D-alanine + ATP = UDP-N-acetyl-alpha-D-muramoyl-L-alanyl-gamma-D-glutamyl-L-lysyl-D-alanyl-D-alanine + ADP + phosphate + H(+)
- Rfe, UDP-N-acetylmuramyl pentapeptide phosphotransferase/UDP-N-acetylglucosamine-1-phosphate transferase (COG0472; EC 2.7.8.13): BARVI_RS00325 (WP_025277299.1, 371 aa), BARVI_RS06515 (WP_025278459.1, 421 aa)
  UDP-N-acetyl-alpha-D-muramoyl-L-alanyl-gamma-D-glutamyl-L-lysyl-D-alanyl-D-alanine + di-trans,octa-cis-undecaprenyl phosphate = Mur2Ac(oyl-L-Ala-gamma-D-Glu-L-Lys-D-Ala-D-Ala)-di-trans,octa-cis-undecaprenyl diphosphate + UMP
- MurG, UDP-N-acetylglucosamine:LPS N-acetylglucosamine transferase (COG0707; EC 2.4.1.227): BARVI_RS06500 (WP_025278456.1, 370 aa)
  Mur2Ac(oyl-L-Ala-gamma-D-Glu-L-Lys-D-Ala-D-Ala)-di-trans,octa-cis-undecaprenyl diphosphate + UDP-N-acetyl-alpha-D-glucosamine = beta-D-GlcNAc-(1->4)-Mur2Ac(oyl-L-Ala-gamma-D-Glu-L-Lys-D-Ala-D-Ala)-di-trans,octa-cis-undecaprenyl diphosphate + UDP + H(+)
- MurI, Glutamate racemase (COG0796; EC 5.1.1.3): BARVI_RS10710 (WP_038534697.1, 279 aa)
  L-glutamate = D-glutamate
- DdlA, D-alanine-D-alanine ligase (COG1181; EC 6.3.2.4): BARVI_RS05015 (WP_025278183.1, 393 aa)
  2 D-alanine + ATP = D-alanyl-D-alanine + ADP + phosphate + H(+)
- Alr, Alanine racemase (COG0787; EC 5.1.1.1): BARVI_RS05125 (WP_025278204.1, 822 aa)
  L-alanine = D-alanine
